One subsystem of AGORA2 Prevotella multisaccharivorax DSM 17128, a genome-scale metabolic model of Prevotella multisaccharivorax DSM 17128, version 2.01: 4 reactions and 3 genes.
Reactions are grouped by the subsystem they have in other AGORA2 strains.

1. Adenine Phosphoribosyltransferase, EC 2.4.2.7, 2.4.2.8
   Adenine + 5-Phospho-alpha-D-ribose 1-diphosphate → AMP + Diphosphate  (cytoplasm)
   Genes: PREMU_RS02615

2. Guanine Phosphoribosyltransferase, EC 2.4.2.22, 2.4.2.7, 2.4.2.8
   Guanine + 5-Phospho-alpha-D-ribose 1-diphosphate → GMP + Diphosphate  (cytoplasm)
   Genes: PREMU_RS01265

3. Hypoxanthine Phosphoribosyltransferase (Hypoxanthine), EC 2.4.2.8
   Hypoxanthine + 5-Phospho-alpha-D-ribose 1-diphosphate → IMP + Diphosphate  (cytoplasm)
   Genes: PREMU_RS01265

4. uracil phosphoribosyltransferase, EC 2.4.2.9
   5-Phospho-alpha-D-ribose 1-diphosphate + uracil → Diphosphate + UMP  (cytoplasm)
   Genes: PREMU_RS08990 and unknown gene

Subsystem: Nucleotide salvage pathway